One subsystem of EMBL GEMs Corynebacterium sphenisci DSM 44792, a genome-scale metabolic model of Corynebacterium sphenisci DSM 44792: 3 reactions and 2 genes.
The model file names no subsystems; reactions are grouped by the subsystem or pathway that their identifiers have in BiGG, VMH, KEGG or MetaCyc, so a group may be only a fragment of its pathway.

1. MSHAMID
   H2O + Bimane conjugated mycothiol (mtb) -> 1D-myo-inositol 2-deoxy-D-glucopyranoside + Acetyl-cystine-bimane  (cytosol)
   Genes: WP_075692598.1

2. Mycothiol synthase
   Acetyl-CoA + Cys-1D-myo-inositol 2-deoxy-D-glucopyranoside -> CoA + Mycothiol (reduced)  (cytosol)
   Genes: WP_075694002.1

3. PAPSSH, EC 3.6.2.2
   H2O + 3'-Phosphoadenylyl sulfate -> 2 H+ + Adenosine 3',5'-bisphosphate + Sulfate  (cytosol)

Subsystem: Sulfur metabolism